# Valine, leucine and isoleucine degradation - Herbaspirillum frisingense
KEGG pathway hfr00280
Organism: Herbaspirillum frisingense (Prokaryotes > Bacteria > Betaproteobacteria > Herbaspirillum)
The steps and any description are KEGG's general ones. This genome's genes are matched to them by orthology.
Class: Metabolism > Amino acid metabolism

Leucine degradation, leucine => acetoacetate + acetyl-CoA (module M00036, partly present)
(1) L-Leucine <=> 4-Methyl-2-oxopentanoate. L-Leucine + 2-Oxoglutarate <=> 4-Methyl-2-oxopentanoate + L-Glutamate (R01090, EC 2.6.1.42). Catalysed by branched-chain amino acid aminotransferase: G5S34_03555.
(2) 4-Methyl-2-oxopentanoate + Enzyme N6-(lipoyl)lysine => [Dihydrolipoyllysine-residue (2-methylpropanoyl)transferase] S-(3-methylbutanoyl)dihydrolipoyllysine. Reaction R07601 then R07602. No gene is listed for this step.
(3) [Dihydrolipoyllysine-residue (2-methylpropanoyl)transferase] S-(3-methylbutanoyl)dihydrolipoyllysine => 3-Methylbutanoyl-CoA + Enzyme N6-(dihydrolipoyl)lysine. Reaction R04097. No gene is listed for this step.
(4) Enzyme N6-(dihydrolipoyl)lysine => Enzyme N6-(lipoyl)lysine. Enzyme N6-(dihydrolipoyl)lysine + NAD+ <=> Enzyme N6-(lipoyl)lysine + NADH + H+ (R07618, EC 1.8.1.4). Catalysed by dihydrolipoyl dehydrogenase: lpdA (G5S34_07675), lpdA (G5S34_15870).
(5) From the product of step 3: 3-Methylbutanoyl-CoA => 3-Methylcrotonyl-CoA. 3-Methylbutanoyl-CoA + FAD <=> 3-Methylcrotonyl-CoA + FADH2 (R04095, EC 1.3.8.4, 1.3.8.7). Catalysed by acyl-CoA dehydrogenase: G5S34_14665, G5S34_15245; isovaleryl-CoA dehydrogenase: G5S34_24535.
(6) 3-Methylcrotonyl-CoA => 3-Methylglutaconyl-CoA. ATP + 3-Methylcrotonyl-CoA + HCO3- <=> ADP + Orthophosphate + 3-Methylglutaconyl-CoA (R04138, EC 6.4.1.4). Catalysed by 3-methylcrotonyl-CoA carboxylase alpha subunit: G5S34_24555; 3-methylcrotonyl-CoA carboxylase beta subunit: G5S34_24550.
(7) 3-Methylglutaconyl-CoA <=> (S)-3-Hydroxy-3-methylglutaryl-CoA. (S)-3-Hydroxy-3-methylglutaryl-CoA <=> 3-Methylglutaconyl-CoA + H2O (R02085, EC 4.2.1.18). Catalysed by methylglutaconyl-CoA hydratase: G5S34_16460.
(8) (S)-3-Hydroxy-3-methylglutaryl-CoA => Acetoacetate. (S)-3-Hydroxy-3-methylglutaryl-CoA <=> Acetyl-CoA + Acetoacetate (R01360, EC 4.1.3.4). Catalysed by hydroxymethylglutaryl-CoA lyase: G5S34_07975, G5S34_24570.

Further reactions
(S)-2-Methylbutanoyl-CoA => 2-Methylbut-2-enoyl-CoA. (S)-2-Methylbutanoyl-CoA + Acceptor <=> 2-Methylbut-2-enoyl-CoA + Reduced acceptor (R03172, EC 1.3.8.7). Catalysed by acyl-CoA dehydrogenase: G5S34_14665, G5S34_15245.
2-Methylbut-2-enoyl-CoA => (2S,3S)-3-Hydroxy-2-methylbutanoyl-CoA. (2S,3S)-3-Hydroxy-2-methylbutanoyl-CoA <=> 2-Methylbut-2-enoyl-CoA + H2O (R04204, EC 4.2.1.17). Catalysed by enoyl-CoA hydratase: G5S34_22180, G5S34_21200, G5S34_04790.
2-Methylacetoacetyl-CoA => Propanoyl-CoA + Acetyl-CoA. Propanoyl-CoA + Acetyl-CoA <=> CoA + 2-Methylacetoacetyl-CoA (R00927, EC 2.3.1.16). Catalysed by acetyl-CoA acyltransferase: G5S34_01120.
Acetyl-CoA <=> Acetoacetyl-CoA. 2 Acetyl-CoA <=> CoA + Acetoacetyl-CoA (R00238, EC 2.3.1.16, 2.3.1.9). Catalysed by acetyl-CoA C-acetyltransferase: G5S34_01035, G5S34_18525, G5S34_20850, G5S34_21760; acetyl-CoA acyltransferase: G5S34_01120.
2-Methylpropanoyl-CoA => 2-Methylprop-2-enoyl-CoA. 2-Methylpropanoyl-CoA + Acceptor <=> 2-Methylprop-2-enoyl-CoA + Reduced acceptor (R02661, EC 1.3.8.7). Catalysed by acyl-CoA dehydrogenase: G5S34_14665, G5S34_15245.
2-Methylprop-2-enoyl-CoA => (S)-3-Hydroxyisobutyryl-CoA. 2-Methylprop-2-enoyl-CoA + H2O <=> (S)-3-Hydroxyisobutyryl-CoA (R04224, EC 4.2.1.17). Catalysed by enoyl-CoA hydratase: G5S34_22180, G5S34_21200, G5S34_04790.
(S)-3-Hydroxyisobutyrate <=> (S)-Methylmalonate semialdehyde. (S)-3-Hydroxyisobutyrate + NAD+ <=> (S)-Methylmalonate semialdehyde + NADH + H+ (R05066, EC 1.1.1.31). Catalysed by 3-hydroxyisobutyrate dehydrogenase: mmsB (G5S34_16420).
(S)-Methylmalonate semialdehyde => Methylmalonate. (S)-Methylmalonate semialdehyde + NAD+ + H2O <=> Methylmalonate + NADH + H+ (R03869, EC 1.2.1.3). Catalysed by aldehyde dehydrogenase (NAD+): G5S34_05680, G5S34_12285.
3-Methylcrotonyl-CoA <=> 3-Hydroxyisovaleryl-CoA. 3-Hydroxyisovaleryl-CoA <=> 3-Methylcrotonyl-CoA + H2O (R04137, EC 4.2.1.17). Catalysed by enoyl-CoA hydratase: G5S34_22180, G5S34_21200, G5S34_04790.
Acetoacetate <=> Acetoacetyl-CoA. Succinyl-CoA + Acetoacetate <=> Succinate + Acetoacetyl-CoA (R00410, EC 2.8.3.5). Catalysed by 3-oxoacid CoA-transferase subunit A: G5S34_24280; 3-oxoacid CoA-transferase subunit B: G5S34_24275.
L-Valine <=> 3-Methyl-2-oxobutanoic acid. L-Valine + 2-Oxoglutarate <=> 3-Methyl-2-oxobutanoic acid + L-Glutamate (R01214, EC 2.6.1.42). Catalysed by branched-chain amino acid aminotransferase: G5S34_03555.
2-Methyl-3-oxopropanoate => Propanoyl-CoA. 2-Methyl-3-oxopropanoate + CoA + NAD+ <=> Propanoyl-CoA + CO2 + NADH + H+ (R00922, EC 1.2.1.27). Catalysed by malonate-semialdehyde dehydrogenase (acetylating) / methylmalonate-semialdehyde dehydrogenase: G5S34_16425, G5S34_24360.
L-Isoleucine <=> (S)-3-Methyl-2-oxopentanoic acid. L-Isoleucine + 2-Oxoglutarate <=> (S)-3-Methyl-2-oxopentanoic acid + L-Glutamate (R02199, EC 2.6.1.42). Catalysed by branched-chain amino acid aminotransferase: G5S34_03555.
L-3-Aminoisobutanoate <=> (S)-Methylmalonate semialdehyde. L-Alanine + (S)-Methylmalonate semialdehyde <=> Pyruvate + L-3-Aminoisobutanoate (R04187, EC 2.6.1.18). Catalysed by beta-alanine--pyruvate transaminase: G5S34_24355.
